Organism: Rattus norvegicus (translated from human by orthology)

Regulation collected from pathway and interaction resources:
A0A0G2JSI8 regulates transcription of [this gene product] [HTRIdb; PMID 20610535]
Creb1 (Cyclic AMP-responsive element-binding protein 1) induces transcription of [this gene product] [GEREDB, Pavlidis2021; PMID 15527973]
Foxp3 regulates transcription of [this gene product] [HTRIdb; PMID 20554955]
Nfkb1 induces transcription of [this gene product] [ENCODE-proximal, TRRUST, DoRothEA confidence D; PMID 20220144]
Rela induces transcription of [this gene product] [HOCOMOCO, JASPAR, ReMap, TRRUST, DoRothEA confidence B; PMID 20220144]
Binding partners, no direction known: Nfkb1 [BioGRID, CancerCellMap, HPRD, InnateDB, KEGG, Lit-BM-17, Macrophage, NetPath; PMID 11356851, 15241416, 16513645, 19783680, 21224476, 21988832, 17349209, 17561400]

Target: Nfkbiz
Identifier: A0A0G2K6U7